Fructose and mannose metabolism in Nocardia arizonensis W9405
Subsystem of EMBL GEMs Nocardia arizonensis W9405, a genome-scale metabolic model of Nocardia arizonensis W9405. It holds 3 reactions and 2 genes.
The model file names no subsystems; reactions are grouped by the subsystem or pathway that their identifiers have in BiGG, VMH, KEGG or MetaCyc, so a group may be only a fragment of its pathway.

- D-Fructose 1-phosphate <=> Dihydroxyacetone phosphate + D-Glyceraldehyde in the cytosol. D Fructose 1 phosphate D glyceraldehyde 3 phosphate lyase (EC 4.1.2.13), no gene assigned.
- GTP + H+ + D-Mannose 1-phosphate => GDP-D-mannose + Diphosphate in the cytosol. Mannose 1 phosphate guanylyltransferase (EC 2.7.7.13), encoded by WP_054815112.1.
- Nicotinamide adenine dinucleotide + D-Sorbitol => D-Fructose + H+ + Nicotinamide adenine dinucleotide - reduced in the cytosol. D sorbitol dehydrogenase  D fructose producing (EC 1.1.1.15), encoded by WP_054814598.1.